L-leucine biosynthesis in Marinobacter oulmenensis

Class: Amino-acid biosynthesis. Proteins placed by automatic annotation (unreviewed entries).

Sub-pathway: L-leucine from 3-methyl-2-oxobutanoate
Step 1 of 4: 2-isopropylmalate synthase (EC 2.3.3.13). Genes: leuA (HNR38_002973, A0A840UBS2), leuA (HNR38_003145, A0A840UP69)
  3-methyl-2-oxobutanoate + acetyl-CoA + H2O = (2S)-2-isopropylmalate + CoA + H(+) [RHEA:21524]
Step 2 of 4: 3-isopropylmalate dehydratase (EC 4.2.1.33). Genes: leuC (HNR38_001420, A0A840U5E5), leuC (HNR38_001121, A0A840U695), HNR38_001419 (A0A840U9P9), leuD (HNR38_001120, A0A840UIP2)
  (2R,3S)-3-isopropylmalate = (2S)-2-isopropylmalate [RHEA:32287]
Step 3 of 4: 3-isopropylmalate dehydrogenase (EC 1.1.1.85). Genes: leuB (HNR38_001119, A0A840UIJ1)
  (2R,3S)-3-isopropylmalate + NAD(+) = 4-methyl-2-oxopentanoate + CO2 + NADH [RHEA:32271]
Step 4 of 4: branched-chain-amino-acid transaminase (EC 2.6.1.42). Genes: ilvE (HNR38_002738, A0A840UDH1)
  L-valine + 2-oxoglutarate = 3-methyl-2-oxobutanoate + L-glutamate [RHEA:24813]
  L-isoleucine + 2-oxoglutarate = (S)-3-methyl-2-oxopentanoate + L-glutamate [RHEA:24801]
  L-leucine + 2-oxoglutarate = 4-methyl-2-oxopentanoate + L-glutamate [RHEA:18321]
